Pathway: Pentose and glucuronate interconversions - Pseudoalteromonas xiamenensis
KEGG pathway pxi00040
Organism: Pseudoalteromonas xiamenensis (Prokaryotes > Bacteria > other Gammaproteobacteria > Pseudoalteromonas)
Projected from a reference pathway through KEGG orthologs, so not all of it need apply to this organism.
Class: Metabolism > Carbohydrate metabolism

Reactions
- UDP-glucose <=> UDP-glucuronate. UDP-glucose + H2O + 2 NAD+ <=> UDP-glucuronate + 2 NADH + 2 H+ (R00286, EC 1.1.1.22). Catalysed by UDPglucose 6-dehydrogenase: J5O05_07105.
- D-Glucose 1-phosphate => UDP-glucose. UTP + D-Glucose 1-phosphate <=> Diphosphate + UDP-glucose (R00289, EC 2.7.7.9). Catalysed by UTP--glucose-1-phosphate uridylyltransferase: galU (J5O05_14210).
- 2,5-Dioxopentanoate => 2-Oxoglutarate. 2,5-Dioxopentanoate + NADP+ + H2O <=> 2-Oxoglutarate + NADPH + H+ (R00264, EC 1.2.1.26). Catalysed by 2,5-dioxopentanoate dehydrogenase: J5O05_01225.
- D-Ribulose 5-phosphate <=> D-Xylulose 5-phosphate (R01529, EC 5.1.3.1). Catalysed by ribulose-phosphate 3-epimerase: rpe (J5O05_11345).
